Riboflavin biosynthesis in Allocatelliglobosispora scoriae

Class: Cofactor biosynthesis. Proteins placed by automatic annotation (unreviewed entries).

Sub-pathway: 2-hydroxy-3-oxobutyl phosphate from D-ribulose 5-phosphate
Step 1 of 1: 3,4-dihydroxy-2-butanone-4-phosphate synthase (EC 4.1.99.12); GTP cyclohydrolase II (EC 3.5.4.25). Genes: ribBA (F4553_006596, A0A841C278)
  D-ribulose 5-phosphate = (2S)-2-hydroxy-3-oxobutyl phosphate + formate + H(+) [RHEA:18457]
  GTP + 4 H2O = 2,5-diamino-6-hydroxy-4-(5-phosphoribosylamino)-pyrimidine + formate + 2 phosphate + 3 H(+) [RHEA:23704]

Sub-pathway: 5-amino-6-(D-ribitylamino)uracil from GTP
Step 1 of 4: GTP cyclohydrolase II (EC 3.5.4.25). Genes: F4553_005222 (A0A841BY37)
  GTP + 4 H2O = 2,5-diamino-6-hydroxy-4-(5-phosphoribosylamino)-pyrimidine + formate + 2 phosphate + 3 H(+) [RHEA:23704]
Step 2 of 4: diaminohydroxyphosphoribosylaminopyrimidine deaminase (EC 3.5.4.26); 5-amino-6-(5-phosphoribosylamino)uracil reductase (EC 1.1.1.193). Genes: F4553_006594 (A0A841C2G4)
  2,5-diamino-6-hydroxy-4-(5-phosphoribosylamino)-pyrimidine + H2O + H(+) = 5-amino-6-(5-phospho-D-ribosylamino)uracil + NH4(+) [RHEA:21868]
  5-amino-6-(5-phospho-D-ribitylamino)uracil + NADP(+) = 5-amino-6-(5-phospho-D-ribosylamino)uracil + NADPH + H(+) [RHEA:17845]

Sub-pathway: riboflavin from 2-hydroxy-3-oxobutyl phosphate and 5-amino-6-(D-ribitylamino)uracil
Step 1 of 2: 6,7-dimethyl-8-ribityllumazine synthase (EC 2.5.1.78). Genes: ribH (F4553_006597, A0A841C1Z4)
  (2S)-2-hydroxy-3-oxobutyl phosphate + 5-amino-6-(D-ribitylamino)uracil = 6,7-dimethyl-8-(1-D-ribityl)lumazine + phosphate + 2 H2O + H(+) [RHEA:26152]
